Gluconeogenesis in Martelella endophytica

Class: Carbohydrate biosynthesis. Proteins placed by automatic annotation (unreviewed entries).

Member: glucose-6-phosphate isomerase (EC 5.3.1.9). Genes: pgi (TM49_05875, A0A0D5LM86)
  alpha-D-glucose 6-phosphate = beta-D-fructose 6-phosphate [RHEA:11816]
Member: triose-phosphate isomerase (EC 5.3.1.1). Genes: tpiA (TM49_14180, A0A0D5LRJ5)
  D-glyceraldehyde 3-phosphate = dihydroxyacetone phosphate [RHEA:18585]
Member: phosphoenolpyruvate carboxykinase (ATP) (EC 4.1.1.49). Genes: pckA (TM49_06155, A0A0D5LN73)
  oxaloacetate + ATP = phosphoenolpyruvate + ADP + CO2 [RHEA:18617]
Member: pyruvate carboxylase (EC 6.4.1.1). Genes: TM49_04800 (A0A0D5LMH4)
  hydrogencarbonate + pyruvate + ATP = oxaloacetate + ADP + phosphate + H(+) [RHEA:20844]
